One subsystem of EMBL GEMs Natranaerobius trueperi DSM 18760, a genome-scale metabolic model of Natranaerobius trueperi DSM 18760: 24 reactions and 24 genes.
The model file names no subsystems; reactions are grouped by the subsystem or pathway that their identifiers have in BiGG, VMH, KEGG or MetaCyc, so a group may be only a fragment of its pathway.

- L-Aspartate + GTP + IMP -> N6-(1,2-Dicarboxyethyl)-AMP + GDP + 2 H+ + Phosphate in the cytosol. Adenylosuccinate synthase (EC 6.3.4.4), encoded by WP_089023822.1.
- N6-(1,2-Dicarboxyethyl)-AMP <-> AMP + Fumarate in the cytosol. Adenylsuccinate lyase (EC 4.3.2.2), encoded by WP_089022549.1.
- (S)-2-[5-Amino-1-(5-phospho-D-ribosyl)imidazole-4-carboxamido]succinate <-> 5-Amino-1-(5-Phospho-D-ribosyl)imidazole-4-carboxamide + Fumarate in the cytosol. Adenylosuccinate lyase (EC 4.3.2.2), encoded by WP_089022549.1.
- 10-Formyltetrahydrofolate + 5-Amino-1-(5-Phospho-D-ribosyl)imidazole-4-carboxamide <-> 5-Formamido-1-(5-phospho-D-ribosyl)imidazole-4-carboxamide + 5,6,7,8-Tetrahydrofolate in the cytosol. Phosphoribosylaminoimidazolecarboxamide formyltransferase (EC 2.1.2.3), encoded by WP_089022542.1.
- H2O + IMP <-> 5-Formamido-1-(5-phospho-D-ribosyl)imidazole-4-carboxamide in the cytosol. IMP cyclohydrolase (EC 3.5.4.10), encoded by WP_089022542.1.
- 10-Formyltetrahydrofolate + N1-(5-Phospho-D-ribosyl)glycinamide <-> N2-Formyl-N1-(5-phospho-D-ribosyl)glycinamide + H+ + 5,6,7,8-Tetrahydrofolate in the cytosol. Phosphoribosylglycinamide formyltransferase (EC 2.1.2.2), encoded by WP_089022543.1.
- ATP + N2-Formyl-N1-(5-phospho-D-ribosyl)glycinamide + L-Glutamine + H2O -> ADP + 2-(Formamido)-N1-(5-phospho-D-ribosyl)acetamidine + L-Glutamate + H+ + Phosphate in the cytosol. Phosphoribosylformylglycinamidine synthase (EC 6.3.5.3), encoded by WP_089022545.1 or WP_089022546.1.
- ATP + 2-(Formamido)-N1-(5-phospho-D-ribosyl)acetamidine -> ADP + 5-amino-1-(5-phospho-D-ribosyl)imidazole + 2 H+ + Phosphate in the cytosol. Phosphoribosylaminoimidazole synthase (EC 6.3.3.1), encoded by WP_089022544.1.
- 5-amino-1-(5-phospho-D-ribosyl)imidazole + ATP + Bicarbonate -> 5-phosphoribosyl-5-carboxyaminoimidazole + ADP + H+ + Phosphate in the cytosol. Phosphoribosylaminoimidazole carboxylase (EC 6.3.4.18), encoded by WP_089022658.1.
- 5-amino-1-(5-phospho-D-ribosyl)imidazole-4-carboxylate <-> 5-phosphoribosyl-5-carboxyaminoimidazole in the cytosol. Phosphoribosylaminoimidazole carboxylase (mutase rxn) (EC 5.4.99.18), encoded by WP_089022658.1.
- L-Aspartate + Carbamoyl phosphate -> N-Carbamoyl-L-aspartate + H+ + Phosphate in the cytosol. Aspartate carbamoyltransferase (EC 2.1.3.2), encoded by WP_089024098.1.
- (S)-Dihydroorotate + H2O <-> N-Carbamoyl-L-aspartate + H+ in the cytosol. Dihydroorotase (EC 3.5.2.3), encoded by WP_089022304.1 or WP_089024097.1.
- ATP + L-Glutamine + H2O + UTP -> ADP + CTP + L-Glutamate + 2 H+ + Phosphate in the cytosol. CTP synthase (glutamine) (EC 6.3.4.2), encoded by WP_089022633.1.
- (S)-Dihydroorotate + Menaquinone 8 -> Menaquinol 8 + Orotate in the cytosol. Dihydroorotic acid (menaquinone-8), encoded by WP_089024093.1 and WP_089024094.1.
- Orotidine 5'-phosphate + Diphosphate <-> Orotate + 5-Phospho-alpha-D-ribose 1-diphosphate in the cytosol. Orotate phosphoribosyltransferase (EC 2.4.2.10), encoded by WP_089024091.1.
- L-Glutamine + H2O + 5-Phospho-alpha-D-ribose 1-diphosphate -> L-Glutamate + Diphosphate + 5-Phospho-beta-D-ribosylamine in the cytosol. Glutamine phosphoribosyldiphosphate amidotransferase (EC 2.4.2.14), encoded by WP_089022625.1.
- ATP + Glycine + 5-Phospho-beta-D-ribosylamine <-> ADP + N1-(5-Phospho-D-ribosyl)glycinamide + H+ + Phosphate in the cytosol. Phosphoribosylglycinamide synthase (EC 6.3.4.13), encoded by WP_089022541.1.
- (S)-Dihydroorotate + O2 -> Hydrogen peroxide + Orotate in the cytosol. Dihydoorotic acid dehydrogenase  irreversible (EC 1.3.99.11), encoded by WP_089024093.1 and WP_089024094.1.
- H2O + IMP + NAD+ -> H+ + NADH + Xanthosine 5'-phosphate in the cytosol. IMP dehydrogenase (EC 1.1.1.205), encoded by WP_089022966.1 or WP_089023265.1 or WP_089023647.1.
- ATP + Ammonium + Xanthosine 5'-phosphate -> AMP + GMP + 2 H+ + Diphosphate in the cytosol. GMP synthase (EC 6.3.5.2), encoded by WP_089022552.1.
- DATP + GMP <-> DADP + GDP in the cytosol. Guanylate kinase  GMPdATP (EC 2.7.4.8), encoded by WP_089023137.1.
- ATP + L-Glutamine + H2O + Xanthosine 5'-phosphate -> AMP + L-Glutamate + GMP + 2 H+ + Diphosphate in the cytosol. GMP synthase (EC 6.3.5.2), encoded by WP_089022552.1.
- H+ + Orotidine 5'-phosphate -> CO2 + UMP in the cytosol. Orotidine-5'-phosphate decarboxylase (EC 4.1.1.23), encoded by WP_089024092.1.
- 5-amino-1-(5-phospho-D-ribosyl)imidazole-4-carboxylate + L-Aspartate + ATP -> (S)-2-[5-Amino-1-(5-phospho-D-ribosyl)imidazole-4-carboxamido]succinate + ADP + H+ + Phosphate in the cytosol. Phosphoribosylaminoimidazolesuccinocarboxamide synthase (EC 6.3.2.6), encoded by WP_089022548.1.

Genes: WP_089022549.1, WP_089023822.1, WP_089022542.1, WP_089022658.1, WP_089024098.1, WP_089022633.1, WP_089024093.1, WP_089024094.1, WP_089022304.1, WP_089024097.1, WP_089022543.1, WP_089023137.1, WP_089022625.1, WP_089022552.1, WP_089022966.1, WP_089023265.1, WP_089023647.1, WP_089024092.1, WP_089024091.1, WP_089022541.1, WP_089022544.1, WP_089022548.1, WP_089022545.1, WP_089022546.1

Subsystem: Purine and Pyrimidine Biosynthesis